A KEGG organism pathway
Organism: Mycobacterium shigaense (Prokaryotes > Bacteria > Actinomycetota > Mycobacterium)
Projected from a reference pathway through KEGG orthologs, so not all of it need apply to this organism.

## Reactions
- L-Tyrosine <=> 3-(4-Hydroxyphenyl)pyruvate. L-Tyrosine + 2-Oxoglutarate <=> 3-(4-Hydroxyphenyl)pyruvate + L-Glutamate (R00734, EC 2.6.1.9). Catalysed by histidinol-phosphate aminotransferase: hisC (MSG_02257), MSG_03136, pat (MSG_04832).
- Prephenate => 3-(4-Hydroxyphenyl)pyruvate. Prephenate + NAD+ <=> 3-(4-Hydroxyphenyl)pyruvate + CO2 + NADH + H+ (R01728, EC 1.3.1.12). Catalysed by prephenate dehydrogenase: tyrA (MSG_04797).

## Compounds on the reference map, across all species
L-Tyrosine; L-Proline; Prephenate; 3-(4-Hydroxyphenyl)pyruvate; Coumermycin A1; Novobiocin; Clorobiocin; 3-Dimethylallyl-4-hydroxyphenylpyruvate; 3-Dimethylallyl-4-hydroxymandelic acid; 3-Dimethylallyl-4-hydroxybenzoate; 3-Dimethylallyl-4-hydroxybenzaldehyde; 3-Dimethylallyl-beta-hydroxy-L-tyrosyl-[pcp]; L-Tyrosyl-[pcp]; beta-Hydroxy-L-tyrosyl-[pcp]; beta-Keto-L-tyrosyl-[pcp]; 2-Hydroxy-beta-keto-L-tyrosyl-[pcp]; 3-Amino-4,7-dihydroxycoumarin; 3-Amino-4,7-dihydroxy-8-chlorocoumarin; L-Prolyl-[pcp]; Chlorobiocic acid; Novclobiocin 105; Novclobiocin 104; Novobiocic acid; Demethyldecarbamoylnovobiocin; Decarbamoylnovobiocin; 3-Methylpyrrole-2,4-dicarboxylic acid; Coumermic acid; Coumermycin D; dTDP-5-dimethyl-L-lyxose; Pyrrole-2-carbonyl-[pcp]; 8-Demethylnovobiocic acid; 5-[[(4,7-Dihydroxy-2-oxo-2H-1-benzopyran-3-yl)amino]carbonyl]-4-methyl-1H-pyrrole-3-carboxylate

Name of this pathway: Novobiocin biosynthesis - Mycobacterium shigaense
KEGG pathway mshg00401
Class: Metabolism > Biosynthesis of other secondary metabolites

## Drugs
- Coumermycin (USAN)

## Related pathways
- Arginine and proline metabolism; Phenylalanine, tyrosine and tryptophan biosynthesis; Polyketide sugar unit biosynthesis
